Organism: Leptospira meyeri. Proteins placed by automatic annotation (unreviewed entries).

Sub-pathway: sirohydrochlorin from precorrin-2
Step 1 of 1: precorrin-2 dehydrogenase (EC 1.3.1.76). Genes: CLV96_1053 (A0A4V3HIJ1)
  precorrin-2 + NAD(+) = sirohydrochlorin + NADH + 2 H(+) [RHEA:15613]

Pathway: siroheme biosynthesis (porphyrin-containing compound metabolism) in Leptospira meyeri.
